482320 targets
Arabidopsis lyrata, PlantRegMap

Method: promoter motif matches that lie in conserved elements or pass the FunTFBS conservation filter

Targets with a functional binding site (FunTFBS) (584):
311471, 311756, 312429, 312599, 312807, 312939, 313049, 313108, 314132, 314547, 314862, 316562, 316612, 316796, 316857, 316979, 317013, 317312, 317700, 317768, 317804, 317848, 318670, 318850, 319534,
320017, 320078, 320079, 320242, 320730, 322443, 322491, 323669, 323927, 325857, 327776, 328336, 329509, 329621, 330600, 330667, 331733, 332244, 332525, 332561, 332733, 332990, 333180, 333664, 334946,
335256, 335400, 335508, 335514, 337713, 338526, 339148, 339396, 339588, 339887, 340386, 341204, 343146, 343234, 343446, 343509, 344577, 345735, 346389, 348528, 348779, 349113, 349604, 350922, 351109,
351372, 351992, 352825, 353398, 353623, 353720, 355185, 356357, 356389, 357414, 357447, 358511, 358729, 358942, 470286, 470321, 470470, 470808, 470815, 470906, 470934, 471087, 471112, 471237, 471310,
471329, 471522, 472064, 472130, 472233, 472271, 472398, 472617, 472690, 472731, 472892, 472917, 472990, 473075, 473274, 473331, 473339, 473452, 473453, 473504, 473514, 473744, 474413, 474447, 474510,
474658, 475153, 475495, 475533, 475539, 475654, 475759, 475814, 476039, 476162, 476296, 476360, 476532, 476544, 476817, 476881, 476912, 477071, 477180, 477251, 477335, 477352, 477353, 477490, 477510,
477514, 477694, 477918, 478024, 478033, 478079, 478176, 478188, 478401, 478421, 478626, 478958, 479249, 479255, 479342, 479452, 479647, 479857, 479980, 480003, 480227, 480442, 480507, 480585, 480991,
481037, 481060, 481213, 481718, 482215, 482413, 482563, 482716, 482818, 482844, 482874, 482876, 482921, 483415, 483427, 483602, 483627, 483735, 483761, 483824, 483853, 483858, 483907, 484066, 484191,
484214, 484370, 484429, 484430, 484745, 484930, 485153, 485214, 485352, 485364, 485372, 485378, 485399, 485607, 485899, 485985, 486087, 486090, 486205, 486206, 486311, 486615, 486617, 486635, 486650,
486783, 486784, 486792, 487046, 487063, 487162, 487223, 487361, 487367, 487368, 487374, 487414, 487679, 487839, 487900, 487906, 487907, 488199, 488404, 488753, 488786, 488877, 488886, 488891, 488893,
489000, 489028, 489087, 489120, 489205, 489208, 489218, 489493, 489545, 489574, 489848, 490127, 490196, 490265, 490278, 490379, 490436, 490460, 490476, 490561, 490803, 490831, 491224, 491288, 491406,
491547, 491628, 491817, 491927, 491957, 492124, 492228, 492244, 492320, 492352, 492911, 492951, 493043, 493100, 493294, 493302, 493541, 493618, 493620, 493697, 494201, 494541, 494684, 494878, 494946,
495015, 495041, 495081, 495082, 495181, 495185, 495190, 495357, 495420, 495467, 495591, 495621, 495700, 495958, 495966, 495973, 496108, 496130, 496448, 496480, 496690, 496742, 496819, 496820, 496842,
496879, 496882, 497166, 497322, 888624, 888668, 888858, 890140, 890682, 890688, 891273, 891799, 892260, 892301, 893389, 893752, 893998, 894136, 894755, 895170, 895265, 895611, 895679, 895873, 896256,
896343, 896469, 897087, 897475, 897900, 898699, 898746, 898750, 900346, 900354, 900434, 900998, 901018, 901794, 902501, 902514, 902576, 902651, 903004, 903266, 903545, 907221, 907461, 907487, 907764,
907771, 909652, 910368, 910785, 910917, 911478, 911684, 912397, 912607, 912705, 913068, 914558, 914932, 915066, 915392, 915575, 915783, 915977, 916163, 916806, 917063, 917064, 917563, 917651, 917732,
917892, 919050, 919093, 919111, 919175, 919333, 919404, 919419, 919890, 920318, 920387, 920522, 920571, 921070, 921424, 921531, 921545, 921634, 921939, 922256, 922420, 922541, 922711, 922978, 924111,
924514, 925100, 926121, 926296, 926527, 926567, 926719, 926783, 926998, 927007, 927077, 927083, 927086, 927204, 927333, 927337, 927433, 927596, 927597, 927721, 927816, 927851, 927852, 927934, 928275,
928372, 928663, 928719, 928723, 928793, 928861, 928898, 928923, 928964, 930053, 930058, 930770, 930907, 930917, 930960, 930961, 930987, 930998, 931076, 931131, 931262, 931346, 931432, 931493, 932055,
932140, 932182, 932592, 933521, 933782, 933914, 933974, 934168, 934247, 934248, 934564, 934591, 934672, 934717, 934718, 934727, 934754, 934787, 935265, 935522, 935540, 936698, 936746, 936837, 937251,
937642, 937677, 937728, 938064, 938102, 938177, 938241, 938591, 938606, 939031, 939281, 939352, 939353, 939468, 939730, 939998, 940009, 940070, 940276, 940425, 940598, 940920, 941029, 941038, 941065,
941320, 941393, 941399, 941401, 941404, 941442, 941477, 941736, 941877, 941879, 942358, 942976, 943031, 943231, 943403, 943543, 943606, 943758, 943760, 943775, 944190, 944205, 944272, 944429, 944453,
944508, 944516, 944709, 944813, 945375, 945678, 946256, 946420, 946502, 946608, 946845, 946863, 947792, 948218, 948274, 948327, 949197, 949481, 949638, 949658, 949937, 950270, 950837, 950891, 950950,
951231, 951254, 951357, 951363, 951412, 951500, 951505, 951726, 952635

Targets with a motif in a conserved element (1287):
311286, 311385, 311551, 311790, 311956, 311964, 312030, 312408, 312568, 312611, 312620, 312664, 312915, 312970, 313028, 313480, 313543, 313572, 314063, 314093, 314163, 314348, 314605, 314752, 314800,
315035, 315042, 315436, 315473, 315497, 315563, 316118, 316221, 316241, 316721, 316871, 316898, 316907, 316927, 316941, 317350, 317389, 317456, 317662, 317764, 317774, 317971, 317994, 318005, 318716,
318738, 319438, 319460, 319461, 319606, 319792, 320067, 320281, 320426, 320982, 321280, 321394, 321547, 321719, 322202, 322384, 322448, 322483, 322596, 322696, 323007, 323036, 323132, 323231, 323502,
323930, 324018, 324032, 324042, 324444, 324619, 324620, 324763, 324883, 324943, 325028, 325054, 325400, 325490, 326056, 326110, 326186, 326244, 326738, 326902, 326991, 327182, 327335, 327351, 327414,
327685, 327819, 328155, 328224, 328588, 328749, 328881, 328905, 329043, 329065, 329112, 329436, 329817, 329840, 330015, 330049, 330455, 330484, 330893, 331045, 331395, 331477, 331786, 331859, 331952,
332111, 332253, 332329, 332390, 332615, 332761, 333080, 333172, 333465, 333566, 333726, 334309, 334507, 334563, 334826, 335030, 335126, 336321, 336411, 336994, 337119, 337754, 338529, 338750, 339423,
339448, 339633, 340538, 340760, 341449, 341965, 342182, 343086, 343089, 343891, 344029, 345092, 345267, 345494, 345758, 346362, 347509, 347894, 348107, 349318, 349542, 349820, 350428, 350872, 351269,
351347, 352054, 352144, 352174, 352245, 354244, 354635, 355235, 355453, 355779, 356549, 357521, 357563, 357610, 358193, 358267, 358300, 359111, 470051, 470059, 470066, 470081, 470083, 470088, 470161,
470233, 470234, 470252, 470271, 470295, 470330, 470332, 470539, 470656, 470669, 470695, 470748, 470810, 470845, 470848, 470889, 470899, 470900, 470999, 471036, 471107, 471138, 471142, 471351, 471352,
471353, 471354, 471432, 471447, 471564, 471668, 471712, 471797, 471841, 471936, 472068, 472070, 472129, 472139, 472171, 472216, 472263, 472301, 472387, 472389, 472396, 472410, 472522, 472531, 472603,
472678, 472693, 472886, 473107, 473228, 473256, 473321, 473366, 473408, 473473, 473506, 473508, 473511, 473703, 473830, 473992, 473993, 474056, 474167, 474173, 474178, 474279, 474340, 474375, 474417,
474563, 474651, 474702, 474778, 474940, 474944, 474974, 475014, 475057, 475074, 475075, 475101, 475102, 475110, 475147, 475678, 475684, 475783, 475845, 475946, 476148, 476192, 476300, 476333, 476340,
476383, 476564, 476572, 476589, 476678, 476748, 476765, 476776, 476807, 476884, 476888, 477028, 477114, 477185, 477193, 477288, 477291, 477320, 477332, 477338, 477366, 477426, 477495, 477520, 477563,
477678, 477746, 477812, 477867, 477894, 477903, 477932, 478009, 478282, 478288, 478294, 478296, 478400, 478443, 478455, 478464, 478465, 478466, 478510, 478521, 478525, 478588, 478603, 478716, 478721,
478822, 478879, 478960, 479057, 479156, 479163, 479167, 479168, 479309, 479344, 479345, 479356, 479368, 479380, 479404, 479436, 479508, 479518, 479575, 479611, 479641, 479684, 479722, 479745, 479765,
479767, 479836, 479874, 479878, 479910, 479911, 479931, 479942, 479983, 480040, 480132, 480213, 480370, 480391, 480417, 480508, 480553, 480606, 480608, 480627, 480665, 480697, 480698, 480748, 480760,
480864, 480865, 480926, 480928, 480941, 481003, 481036, 481043, 481080, 481178, 481300, 481378, 481432, 481564, 481593, 481687, 481760, 481765, 481807, 481885, 481911, 482017, 482042, 482044, 482064,
482088, 482095, 482124, 482182, 482339, 482441, 482460, 482461, 482470, 482542, 482556, 482613, 482670, 482689, 482724, 482928, 482947, 483012, 483031, 483038, 483125, 483133, 483192, 483236, 483318,
483412, 483444, 483486, 483517, 483518, 483559, 483603, 483683, 483690, 484005, 484011, 484042, 484096, 484143, 484149, 484163, 484186, 484275, 484333, 484402, 484422, 484701, 484760, 484897, 484900,
484968, 485059, 485156, 485217, 485234, 485313, 485327, 485386, 485388, 485395, 485410, 485427, 485438, 485463, 485557, 485748, 485760, 485794, 485869, 485874, 485877, 485977, 486045, 486057, 486116,
486119, 486123, 486150, 486261, 486262, 486312, 486318, 486407, 486469, 486559, 486566, 486567, 486577, 486578, 486740, 486762, 486870, 486924, 486992, 487065, 487101, 487244, 487264, 487276, 487306,
487366, 487372, 487428, 487469, 487477, 487536, 487629, 487695, 487696, 487746, 487751, 487754, 487865, 487959, 487960, 487999, 488160, 488236, 488263, 488330, 488358, 488361, 488367, 488472, 488484,
488485, 488495, 488737, 488760, 488788, 488797, 488820, 488851, 488888, 488897, 488920, 488925, 489009, 489019, 489021, 489043, 489137, 489144, 489156, 489270, 489277, 489361, 489362, 489420, 489606,
489648, 489653, 489685, 489689, 489753, 489810, 489845, 489910, 489952, 489963, 490073, 490115, 490158, 490276, 490284, 490285, 490336, 490412, 490474, 490566, 490568, 490619, 490680, 490712, 490732,
490755, 490757, 490770, 490823, 490856, 490979, 491075, 491109, 491122, 491240, 491252, 491303, 491329, 491382, 491586, 491683, 491684, 491722, 491771, 491772, 491776, 491819, 491905, 491941, 491980,
491981, 492043, 492045, 492087, 492088, 492106, 492111, 492151, 492216, 492254, 492258, 492272, 492273, 492350, 492423, 492459, 492469, 492471, 492486, 492505, 492557, 492669, 492703, 492783, 492810,
492927, 492955, 492999, 493019, 493170, 493174, 493176, 493193, 493473, 493476, 493483, 493513, 493573, 493576, 493920, 493934, 494100, 494156, 494260, 494484, 494525, 494602, 494659, 494724, 494744,
494802, 494813, 494860, 494914, 494942, 495016, 495046, 495092, 495116, 495170, 495179, 495242, 495562, 495568, 495592, 495607, 495645, 495647, 495652, 495654, 495766, 495801, 495827, 495843, 495908,
495917, 495968, 496200, 496212, 496246, 496249, 496269, 496271, 496427, 496512, 496513, 496518, 496525, 496533, 496535, 496551, 496612, 496619, 496632, 496633, 496649, 496682, 496683, 496743, 496747,
496783, 496790, 496844, 496845, 497165, 497264, 497373, 497391, 887464, 887599, 887608, 887783, 887824, 888226, 888595, 888770, 889153, 889727, 890115, 890595, 890638, 890784, 890983, 891186, 891234,
891509, 891588, 892013, 892173, 892520, 892739, 893517, 893654, 893810, 894063, 894546, 894836, 894853, 895168, 895182, 895385, 895553, 895736, 896340, 896342, 897155, 897247, 897698, 897711, 897839,
897870, 897920, 898761, 899207, 899731, 899871, 900246, 900811, 901241, 901326, 901436, 901754, 901770, 901830, 901854, 902101, 902143, 902240, 902317, 902409, 902529, 902531, 902826, 902855, 903586,
903949, 904083, 904095, 904129, 904884, 905549, 905653, 905698, 905913, 906372, 906399, 906507, 906541, 906954, 907160, 907480, 907854, 907912, 908147, 908458, 908599, 908693, 908719, 908864, 909433,
909633, 909736, 909785, 910096, 910333, 910550, 910852, 911029, 911053, 911260, 911263, 911461, 911640, 912222, 912582, 912921, 913045, 913410, 913449, 913657, 914471, 915583, 916303, 916799, 916914,
916985, 917668, 917793, 918499, 918538, 918726, 918858, 918919, 918941, 918979, 918980, 919108, 919164, 919226, 919388, 919409, 919426, 919568, 919570, 919623, 919625, 919812, 920022, 920040, 920141,
920142, 920143, 920164, 920412, 920472, 920474, 920561, 920564, 920584, 920616, 920672, 920751, 920787, 920844, 920943, 921129, 921153, 921163, 921219, 921297, 921335, 921800, 921841, 921869, 921894,
922006, 922080, 922245, 922321, 922355, 922479, 922559, 922639, 922640, 922906, 922911, 922937, 922941, 922996, 923056, 923155, 923338, 923497, 923636, 923739, 923800, 923882, 923925, 924071, 924117,
924157, 924164, 924165, 924484, 924667, 924769, 924869, 924910, 924973, 925035, 925053, 925257, 925518, 925710, 925711, 925827, 925912, 926497, 926563, 926590, 926759, 926763, 926914, 926950, 926969,
926972, 926999, 927059, 927133, 927187, 927413, 927476, 927508, 927538, 927565, 927567, 927684, 927706, 927862, 927902, 927993, 928122, 928208, 928241, 928343, 928411, 928461, 928475, 928476, 928513,
928536, 928879, 928962, 929016, 929052, 929307, 929350, 929394, 929397, 929419, 929509, 929662, 929675, 929690, 929724, 929759, 929797, 929841, 929843, 929959, 929965, 930123, 930298, 930439, 930508,
930537, 930626, 930934, 931049, 931246, 931271, 931277, 931330, 931405, 931532, 931589, 931590, 931769, 931833, 931988, 931996, 931998, 932019, 932020, 932028, 932059, 932171, 932181, 932189, 932325,
932367, 932420, 932444, 932470, 932499, 932662, 932683, 932725, 932821, 932978, 933209, 933318, 933390, 933558, 933625, 933646, 933693, 933777, 933819, 933903, 933983, 933986, 934198, 934199, 934274,
934293, 934330, 934382, 934422, 934426, 934441, 934466, 934641, 934834, 934847, 934902, 934959, 934984, 934985, 935057, 935099, 935207, 935233, 935260, 935376, 935473, 935552, 935564, 935565, 935630,
935657, 935724, 935763, 935792, 935860, 935928, 936365, 936457, 936663, 936858, 936893, 937278, 937580, 937638, 937789, 937821, 937828, 937893, 937931, 937985, 938068, 938084, 938089, 938194, 938223,
938226, 938234, 938238, 938261, 938312, 938326, 938330, 938452, 938542, 938734, 938800, 938877, 938922, 939075, 939179, 939208, 939324, 939340, 939386, 939440, 939441, 939454, 939455, 939472, 939482,
939699, 939814, 939840, 939859, 939904, 939971, 940072, 940231, 940271, 940289, 940290, 940294, 940314, 940325, 940333, 940494, 940535, 940606, 940609, 940670, 940683, 940821, 940836, 940873, 940877,
940882, 940949, 941015, 941044, 941166, 941187, 941202, 941238, 941243, 941278, 941293, 941351, 941476, 941545, 941659, 941712, 941731, 941740, 941921, 941995, 942023, 942024, 942118, 942257, 942357,
942362, 942697, 942793, 942853, 942896, 942918, 942977, 943062, 943396, 943398, 943421, 943471, 943730, 943750, 943792, 943862, 943904, 943987, 943995, 944202, 944253, 944293, 944298, 944342, 944404,
944494, 944495, 944731, 945018, 945111, 945158, 945243, 945307, 945424, 945520, 945524, 945550, 945551, 945578, 945757, 946002, 946012, 946315, 946347, 946348, 946418, 946515, 946522, 946602, 946724,
946753, 946959, 946991, 947079, 947402, 947487, 947578, 947658, 947828, 948180, 948401, 948629, 949022, 949044, 949105, 949118, 949390, 949403, 949747, 949847, 949862, 949887, 949952, 950087, 950332,
950339, 950365, 950366, 950526, 950559, 950590, 950681, 950731, 950814, 950897, 950983, 951139, 951204, 951209, 951257, 951297, 951309, 951310, 951350, 951366, 951380, 951404, 951424, 951425, 951435,
951452, 951497, 951535, 951543, 951606, 951618, 951803, 951876, 951910, 952180, 952276, 952424
